Organism: Hoylesella marshii DSM 16973 = JCM 13450. Proteins placed by automatic annotation (unreviewed entries).

Sub-pathway: GMP from XMP (L-Gln route)
Step 1 of 1: GMP synthase (glutamine-hydrolyzing) (EC 6.3.5.2). Genes: guaA (HMPREF0658_1878, E0NUM3)
  XMP + L-glutamine + ATP + H2O = GMP + L-glutamate + AMP + diphosphate + 2 H(+) [RHEA:11680]

Pathway: GMP biosynthesis (purine metabolism) in Hoylesella marshii DSM 16973 = JCM 13450.
